EMBL GEMs Lysobacter capsici 55: Valine, leucine, and isoleucine metabolism
Organism: Lysobacter capsici 55
21 reactions and 14 genes.
The model file names no subsystems; reactions are grouped by the subsystem or pathway that their identifiers have in BiGG, VMH, KEGG or MetaCyc, so a group may be only a fragment of its pathway.

1. 3-hydroxyisobutyryl-CoA hydrolase (3HBCOAHL), EC 3.1.2.4
   H2O + (S)-3-Hydroxyisobutyryl-CoA → CoA + H+ + 3-Hydroxy-2-methylpropanoate  (cytosol)

2. 3-hydroxyisobutyrate dehydrogenase (HIBDkt), EC 1.1.1.35
   NAD+ + 3-Hydroxy-2-methylpropanoate → H+ + NADH + (S)-Methylmalonate semialdehyde  (cytosol)
   Genes: WP_036103005.1 or WP_036114976.1

3. Acetolactate synthase (ACLS), EC 2.2.1.6
   H+ + 2 Pyruvate → (S)-2-Acetolactate + CO2  (cytosol)

4. Ketol-acid reductoisomerase (2,3-dihydroxy-3-methylbutanoate) (KARA1), EC 1.1.1.86
   (R)-2,3-Dihydroxy-3-methylbutanoate + NADP+ ⇌ (S)-2-Acetolactate + H+ + NADPH  (cytosol)
   Genes: WP_057920743.1

5. Acyl CoA dehydrogenase  isobutyryl CoA (ACOADH2), EC 1.3.99.2
   O2 + 2 Isobutyryl-CoA → 2 H2O + 2 2-Methylprop-2-enoyl-CoA  (cytosol)
   Genes: WP_057921727.1

6. Dihydroxy-acid dehydratase (2,3-dihydroxy-3-methylbutanoate) (DHAD1), EC 4.2.1.9
   (R)-2,3-Dihydroxy-3-methylbutanoate → 3-Methyl-2-oxobutanoate + H2O  (cytosol)
   Genes: WP_057920744.1

7. 2-isopropylmalate synthase (IPPS), EC 2.3.3.13
   3-Methyl-2-oxobutanoate + Acetyl-CoA + H2O → 3-Carboxy-3-hydroxy-4-methylpentanoate + CoA + H+  (cytosol)
   Genes: WP_057920739.1

8. 2-isopropylmalate hydratase (IPPMIb), EC 4.2.1.33
   2-Isopropylmaleate + H2O ⇌ 3-Carboxy-3-hydroxy-4-methylpentanoate  (cytosol)
   Genes: WP_057920738.1 or (leuD [WP_046660125_1] and WP_057920738.1)

9. Valine dehydrogenase (VALDHr), EC 1.4.1.23, 1.4.1.9
   H2O + NAD+ + L-Valine ⇌ 3-Methyl-2-oxobutanoate + H+ + NADH + Ammonium  (cytosol)
   Genes: IEQ11_RS14555 [WP_036110968_1]

10. Valine transaminase (VALTA), EC 2.6.1.6
   2-Oxoglutarate + L-Valine ⇌ 3-Methyl-2-oxobutanoate + L-Glutamate  (cytosol)
   Genes: WP_057920741.1 or WP_057920848.1

11. Isoleucine transaminase (ILETA), EC 2.6.1.42
   2-Oxoglutarate + L-Isoleucine ⇌ (S)-3-Methyl-2-oxopentanoate + L-Glutamate  (cytosol)
   Genes: WP_057920741.1 or WP_057920848.1

12. Leucine transaminase (LEUTA), EC 2.6.1.67
   2-Oxoglutarate + L-Leucine ⇌ 4-Methyl-2-oxopentanoate + L-Glutamate  (cytosol)
   Genes: WP_057920741.1

13. Leucine transaminase (irreversible) (LEUTAi), EC 2.6.1.67
   4-Methyl-2-oxopentanoate + L-Glutamate → 2-Oxoglutarate + L-Leucine  (cytosol)
   Genes: WP_057920741.1 or WP_057920848.1

14. L leucine dehydrogenase (LLEUDr), EC 1.4.1.9
   H2O + L-Leucine + NAD+ ⇌ 4-Methyl-2-oxopentanoate + H+ + NADH + Ammonium  (cytosol)
   Genes: IEQ11_RS14555 [WP_036110968_1]

15. 3-isopropylmalate dehydrogenase (IPMD), EC 1.1.1.85
   3-Carboxy-2-hydroxy-4-methylpentanoate + NAD+ → 3-Carboxy-4-methyl-2-oxopentanoate + H+ + NADH  (cytosol)
   Genes: WP_057920737.1

16. 2-Oxo-4-methyl-3-carboxypentanoate decarboxylation (OMCDC), EC 1.1.1.85
   3-Carboxy-4-methyl-2-oxopentanoate + H+ → 4-Methyl-2-oxopentanoate + CO2  (cytosol)
   Genes: none (spontaneous)

17. 3-isopropylmalate dehydratase (IPPMIa), EC 4.2.1.33
   3-Carboxy-2-hydroxy-4-methylpentanoate ⇌ 2-Isopropylmaleate + H2O  (cytosol)
   Genes: WP_057920738.1 or (leuD [WP_046660125_1] and WP_057920738.1)

18. L-threonine deaminase (THRD_L), EC 4.3.1.19
   L-Threonine → 2-Oxobutanoate + Ammonium  (cytosol)
   Genes: WP_057920740.1 or WP_082648220.1

19. 2-aceto-2-hydroxybutanoate synthase (ACHBS), EC 2.2.1.6
   2-Oxobutanoate + H+ + Pyruvate → (S)-2-Aceto-2-hydroxybutanoate + CO2  (cytosol)

20. Ketol-acid reductoisomerase (2-Acetolactate) (KARA2), EC 1.1.1.86
   (S)-2-Aceto-2-hydroxybutanoate + H+ + NADPH ⇌ (R)-2,3-Dihydroxy-3-methylpentanoate + NADP+  (cytosol)
   Genes: WP_057920743.1

21. Dihydroxy-acid dehydratase (2,3-dihydroxy-3-methylpentanoate) (DHAD2), EC 4.2.1.9
   (R)-2,3-Dihydroxy-3-methylpentanoate → (S)-3-Methyl-2-oxopentanoate + H2O  (cytosol)
   Genes: WP_057920744.1

Genes: WP_057921727.1, WP_057920744.1, WP_036103005.1, WP_036114976.1, WP_057920741.1, WP_057920848.1, WP_057920737.1, WP_057920738.1, leuD, WP_057920739.1, WP_057920743.1, IEQ11_RS14555, WP_057920740.1, WP_082648220.1